Ether lipid biosynthesis in Ciona savignyi

Class: Glycerolipid metabolism. Proteins placed by automatic annotation (unreviewed entries).

Member: alkylglycerone-phosphate synthase (EC 2.5.1.26). Genes: ENSCSAVG00000000626.1 (H2Y723)
  a long chain fatty alcohol + a 1-acylglycerone 3-phosphate = a 1-O-alkylglycerone 3-phosphate + a long-chain fatty acid + H(+) [RHEA:36171]
